Streptomycin biosynthesis in Acidovorax citrulli (strain AAC00-1)
Subsystem of Path2Models BMID000000140718, a genome-scale metabolic model of Acidovorax citrulli (strain AAC00-1). It holds 7 reactions and 11 genes.
The model assigns no subsystems; reactions are grouped by the KEGG pathway of their KEGG reaction, so a group may be only a fragment of its pathway. Arrows are two-way because the pipeline did not curate directions.

- H(+) + beta-D-glucose 6-phosphate(2-) + ADP <=> ATP + D-glucopyranose in the intracellular. ATP:D-glucose 6-phosphotransferase (EC 2.7.1.1, 2.7.1.2), encoded by Aave_4213.
- H(+) + dTDP-4-dehydro-6-deoxy-L-mannose(2-) + NADPH <=> NADP(+) + dTDP-6-deoxy-beta-L-mannose in the intracellular. dTDP-6-deoxy-L-talose:NADP+ 4-oxidoreductase (EC 1.1.1.133, 1.1.1.134), encoded by Aave_4165 or MetaCyc_GI5W_4212_MONOMER.
- dTDP-4-dehydro-6-deoxy-L-mannose(2-) <=> dTDP-4-dehydro-6-deoxy-alpha-D-glucose in the intracellular. dTDP-4-dehydro-6-deoxy-D-glucose 3,5-epimerase (EC 5.1.3.13), encoded by Aave_4163 or MetaCyc_GI5W_4210_MONOMER.
- H2O + dTDP-4-dehydro-6-deoxy-alpha-D-glucose <=> dTDP-alpha-D-glucose in the intracellular. dTDPglucose 4,6-hydro-lyase (EC 4.2.1.46), encoded by Aave_4166 or MetaCyc_GI5W_4213_MONOMER.
- H(+) + diphosphate(3-) + dTDP-alpha-D-glucose <=> H(+) + dTTP(3-) + alpha-D-glucose 1-phosphate(2-) in the intracellular. dTTP:alpha-D-glucose-1-phosphate thymidylyltransferase (EC 2.7.7.24, 2.7.7.33), encoded by Aave_4164 or MetaCyc_GI5W_4211_MONOMER.
- beta-D-glucose 6-phosphate(2-) <=> 1D-myo-inositol 3-phosphate(2-) in the intracellular. 1D-myo-inositol-3-phosphate lyase (isomerizing) (EC 5.5.1.4), no gene assigned.
- H2O + 1D-myo-inositol 3-phosphate(2-) <=> myo-inositol + phosphate in the intracellular. 1D-myo-Inositol 3-phosphate phosphohydrolase (EC 3.1.3.25), encoded by Aave_2070 or MetaCyc_GI5W_2098_MONOMER.